Pathway: Mismatch repair - Streptococcus periodonticum
KEGG pathway spei03430
Organism: Streptococcus periodonticum (Prokaryotes > Bacteria > Bacilli > Streptococcus)
The steps and any description are KEGG's general ones. This genome's genes are matched to them by orthology.
Class: Genetic Information Processing > Replication and repair

[Genes]
- mutS (EHW89_08900): DNA mismatch repair protein MutS [K03555]
- EHW89_07955: endonuclease MutS2 [K07456]
- mutL (EHW89_08790): DNA mismatch repair endonuclease MutL [K03572]
- pcrA (EHW89_05315): DNA helicase PcrA [K03657; EC 5.6.2.4]
- EHW89_06580: exodeoxyribonuclease VII large subunit [K03601; EC 3.1.11.6]
- EHW89_06575: exodeoxyribonuclease 7 small subunit [K03602; EC 3.1.11.6]
- recJ (EHW89_05375): single-stranded-DNA-specific exonuclease RecJ [K07462; EC 3.1.-.-]
- EHW89_01180: single-stranded DNA-binding protein [K03111]
- EHW89_04905: hypothetical protein [K03111]
- ssb (EHW89_07685): single-stranded DNA-binding protein [K03111]
- EHW89_05355: DNA polymerase III subunit alpha [K02337; EC 2.7.7.7]
- EHW89_07590: PolC-type DNA polymerase III [K03763; EC 2.7.7.7]
- dnaN (EHW89_00010): DNA polymerase III subunit beta [K02338; EC 2.7.7.7]
- dnaX (EHW89_05020): DNA polymerase III subunit gamma/tau [K02343; EC 2.7.7.7]
- EHW89_02610: DNA polymerase III subunit delta [K02340; EC 2.7.7.7]
- EHW89_02360: DNA polymerase III subunit delta' [K02341; EC 2.7.7.7]
- ligA (EHW89_04135): NAD-dependent DNA ligase LigA [K01972; EC 6.5.1.2]
- EHW89_06070: DNA adenine methylase [K06223; EC 2.1.1.72]
